D-ribose degradation in Winkia neuii

Class: Carbohydrate metabolism. Proteins placed by automatic annotation (unreviewed entries).

Sub-pathway: D-ribose 5-phosphate from beta-D-ribopyranose
Step 2 of 2: ribokinase (EC 2.7.1.15). Genes: rbsK (CYJ19_06280, A0A2I1IMV6)
  D-ribose + ATP = D-ribose 5-phosphate + ADP + H(+) [RHEA:13697]

Not placed at a step:
Member: deoxyribokinase (EC 2.7.1.229). Genes: rbsK (CYJ19_02500, A0A2I1IQS8)
  2-deoxy-D-ribose + ATP = 2-deoxy-D-ribose 5-phosphate + ADP + H(+) [RHEA:30871]
